# Cell cycle organisation > mitosis and meiosis > meiotic recombination > meiotic crossover > FIGL1-FLIP meiotic crossover regulator complex > component FLIP

Organism: Cardamine hirsuta
Source: MapMan bin assignment (PLAZA 5.0)

Genes assigned to this bin (1):
- CARHR004030

Identifier: 13.3.5.5.5.2
Parent bin: Cell cycle organisation > mitosis and meiosis > meiotic recombination > meiotic crossover > FIGL1-FLIP meiotic crossover regulator complex
